Pathway: Homologous recombination - Papaver somniferum (opium poppy)
KEGG pathway psom03440
Organism: Papaver somniferum (opium poppy) (Eukaryotes > Plants > Eudicots > Poppy family)
Derived from the reference map by orthology, which does not show that the pathway is active here.
Class: Genetic Information Processing > Replication and repair

Homologous recombination (HR) is essential for the accurate repair of DNA double-strand breaks (DSBs), potentially lethal lesions. HR takes place in the late S-G2 phase of the cell cycle and involves the generation of a single-stranded region of DNA, followed by strand invasion, formation of a Holliday junction, DNA synthesis using the intact strand as a template, branch migration and resolution. It is investigated that RecA/Rad51 family proteins play a central role. The breast cancer susceptibility protein Brca2 and the RecQ helicase BLM (Bloom syndrome mutated) are tumor suppressors that maintain genome integrity, at least in part, through HR.

Interactions and regulation (reference wiring, genes placed by orthology):
- Key: -> activation, -| inhibition, => induced expression, =| repressed expression, --- binding, -+- dissociation, ..> indirect effect, -/- lost interaction, ... state change.
- 113296672 [RAD50] --- 113315160 [MRE11]/113348668 [MRE11]
- 113296672 [RAD50] is linked to 113299585 [NBN]/113303383 [NBN] (relation type not given)
- 113346824 [BRIP1] --- 113334970 [TOPBP1] group (113334970 [TOPBP1], 113346196 [TOPBP1], 113355326 [TOPBP1], 113356430 [TOPBP1], 113358165 [TOPBP1])
- 113295724 [BABAM]/113295725 [BABAM]/113317404 [BABAM] --- 113288875 [BRE]/113290371 [BRE]; 113341033 [BRCC3]/113355705 [BRCC3]
- 113307695 [BRCA2]/113338901 [BRCA2] --- 113276423 [SHFM1] group (113276423 [SHFM1], 113282393 [SHFM1], 113292837 [SHFM1], 113319039 [SHFM1])

Genes:
- 113300130: polyribonucleotide nucleotidyltransferase 2, mitochondrial-like [K00962; EC 2.7.7.8]
- 113310033: probable polyribonucleotide nucleotidyltransferase 1, chloroplastic [K00962; EC 2.7.7.8]
- 113317686: polyribonucleotide nucleotidyltransferase 2, mitochondrial-like isoform X1 [K00962; EC 2.7.7.8]
- 113318858: polyribonucleotide nucleotidyltransferase 2, mitochondrial-like [K00962; EC 2.7.7.8]
- 113322275: probable polyribonucleotide nucleotidyltransferase 1, chloroplastic [K00962; EC 2.7.7.8]
- 113325278: polyribonucleotide nucleotidyltransferase 2, mitochondrial-like [K00962; EC 2.7.7.8]
- 113338405: polyribonucleotide nucleotidyltransferase 2, mitochondrial-like [K00962; EC 2.7.7.8]
- 113340148: polyribonucleotide nucleotidyltransferase 2, mitochondrial-like [K00962; EC 2.7.7.8]
- 113340149: polyribonucleotide nucleotidyltransferase 2, mitochondrial-like [K00962; EC 2.7.7.8]
- 113341167: polyribonucleotide nucleotidyltransferase 2, mitochondrial-like [K00962; EC 2.7.7.8]
- 113299794: cell division control protein 2 homolog A [K02206; EC 2.7.11.22]
- 113303702: cell division control protein 2 homolog A [K02206; EC 2.7.11.22]
- 113310415: DNA replication licensing factor MCM5-like [K02209; EC 5.6.2.3]
- 113321931: DNA replication licensing factor MCM5-like [K02209; EC 5.6.2.3]
- 113346076: DNA replication licensing factor MCM5-like isoform X1 [K02209; EC 5.6.2.3]
- 113335012: DNA replication licensing factor MCM7-like [K02210; EC 5.6.2.3]
- 113358143: DNA replication licensing factor MCM7-like [K02210; EC 5.6.2.3]
- 113288745: DNA replication licensing factor MCM4-like [K02212; EC 5.6.2.3]
- 113289226: DNA replication licensing factor MCM4-like [K02212; EC 5.6.2.3]
- 113283307: DNA polymerase delta catalytic subunit-like [K02327; EC 2.7.7.7]
- 113356239: DNA polymerase delta catalytic subunit-like [K02327; EC 2.7.7.7]
- 113307597: DNA polymerase delta small subunit-like [K02328]
- 113320376: DNA polymerase delta small subunit-like [K02328]
- 113287898: DNA polymerase I B, chloroplastic/mitochondrial-like isoform X1 [K02335; EC 2.7.7.7]
- 113271481: DNA replication licensing factor MCM2-like [K02540; EC 5.6.2.3]
- 113281255: DNA replication licensing factor MCM2-like [K02540; EC 5.6.2.3]
- 113287432: DNA replication licensing factor MCM3 homolog 2-like [K02541; EC 5.6.2.3]
- 113295614: DNA replication licensing factor MCM3 homolog 2-like [K02541; EC 5.6.2.3]
- 113289883: DNA replication licensing factor MCM6-like [K02542; EC 5.6.2.3]
- 113289884: DNA replication licensing factor MCM6-like [K02542; EC 5.6.2.3]
- 113310752: DNA replication licensing factor MCM6-like [K02542; EC 5.6.2.3]
- 113297671: uncharacterized protein LOC113297671 [K02830; EC 3.1.11.2]
- 113273922: single-stranded DNA-binding protein, mitochondrial-like [K03111]
- 113281956: single-stranded DNA-binding protein, mitochondrial-like [K03111]
- 113296624: DNA topoisomerase 3-beta-like [K03165; EC 5.6.2.1]
- 113306018: DNA topoisomerase 3-alpha-like [K03165; EC 5.6.2.1]
- 113322215: DNA topoisomerase 3-alpha-like [K03165; EC 5.6.2.1]
- 113337559: DNA topoisomerase 3-alpha-like [K03165; EC 5.6.2.1]
- 113281400: uncharacterized protein LOC113281400 isoform X1 [K03504]
- 113287175: uncharacterized protein LOC113287175 isoform X1 [K03504]
- 113290091: uncharacterized protein LOC113290091 isoform X1 [K03504]
- 113297541: uncharacterized protein LOC113297541 isoform X1 [K03505]
- 113304623: uncharacterized protein LOC113304623 [K03505]
- 113271490: uncharacterized protein LOC113271490 [K03553]
- 113278637: DNA repair protein recA homolog 1, chloroplastic-like [K03553]
- 113281238: uncharacterized protein LOC113281238 [K03553]
- 113290230: DNA repair protein recA homolog 1, chloroplastic-like [K03553]
- 113353246: DNA repair protein recA homolog 3, mitochondrial-like [K03553]
- 113354464: DNA repair protein recA homolog 3, mitochondrial-like isoform X1 [K03553]
- 113282129: ATP-dependent DNA helicase homolog RECG, chloroplastic-like isoform X1 [K03655; EC 5.6.2.4]
- 113328250: DNA repair protein RAD51 homolog 1 [K04482]
- 113337270: DNA repair protein RAD51 homolog 1-like [K04482]
- 113337300: DNA repair protein RAD51 homolog 1-like [K04482]
- 113352808: DNA repair protein RAD51 homolog 1-like [K04482]
- 113299852: serine/threonine-protein kinase ATM-like [K04728; EC 2.7.11.1]
- 113300269: serine/threonine-protein kinase ATM-like isoform X1 [K04728; EC 2.7.11.1]
- 113346758: serine/threonine-protein kinase ATR-like [K06640; EC 2.7.11.1]
- 113356957: serine/threonine-protein kinase ATR-like [K06640; EC 2.7.11.1]
- 113330351: cell cycle checkpoint protein RAD17-like isoform X1 [K06662]
- 113357185: cell cycle checkpoint protein RAD17-like isoform X1 [K06662]
- 113280878: replication protein A 70 kDa DNA-binding subunit B-like [K07466]
- 113297577: replication protein A 70 kDa DNA-binding subunit A-like [K07466]
- 113350319: replication protein A 70 kDa DNA-binding subunit A-like [K07466]
- 113306639: DNA mismatch repair protein MLH1-like isoform X1 [K08734]
- 113356085: DNA mismatch repair protein MLH1-like isoform X1 [K08734]
- 113299799: DNA mismatch repair protein MSH7-like [K08737]
- 113303707: DNA mismatch repair protein MSH7-like [K08737]
- 113333262: DNA mismatch repair protein MSH6-like [K08737]
- 113346891: DNA mismatch repair protein MSH6-like [K08737]
- 113307695: protein BREAST CANCER SUSCEPTIBILITY 2 homolog B-like isoform X1 [K08775]
- 113338901: protein BREAST CANCER SUSCEPTIBILITY 2 homolog B-like [K08775]
- 113303327: crossover junction endonuclease MUS81-like [K08991; EC 3.1.22.-]
- 113313261: crossover junction endonuclease MUS81-like [K08991; EC 3.1.22.-]
- 113321475: crossover junction endonuclease MUS81-like [K08991; EC 3.1.22.-]
- 113340343: crossover junction endonuclease MUS81-like [K08991; EC 3.1.22.-]
- 113280962: ubiquitin-conjugating enzyme E2 36 [K10580; EC 2.3.2.23]
- 113289962: ubiquitin-conjugating enzyme E2 36 [K10580; EC 2.3.2.23]
- 113297029: ubiquitin-conjugating enzyme E2 36-like [K10580; EC 2.3.2.23]
- 113302242: ubiquitin-conjugating enzyme E2 36-like [K10580; EC 2.3.2.23]
- 113284113: BRCA1-associated RING domain protein 1-like isoform X1 [K10683]
- 113285057: protein BREAST CANCER SUSCEPTIBILITY 1 homolog [K10683]
- 113288422: protein BREAST CANCER SUSCEPTIBILITY 1 homolog [K10683]
- 113296795: BRCA1-associated RING domain protein 1-like isoform X1 [K10683]
- 113298340: BRCA1-associated RING domain protein 1-like isoform X1 [K10683]
- 113303164: BRCA1-associated RING domain protein 1-like [K10683]
- 113316581: BRCA1-associated RING domain protein 1-like isoform X1 [K10683]
- 113356300: MATH domain and coiled-coil domain-containing protein At3g44800-like isoform X1 [K10683]
- 113275349: ubiquitin-conjugating enzyme E2 variant 1B-like [K10704]
- 113282283: ubiquitin-conjugating enzyme E2 variant 1B-like [K10704]
- 113307830: ubiquitin-conjugating enzyme E2 variant 1D-like [K10704]
- 113310135: ubiquitin-conjugating enzyme E2 variant 1D-like [K10704]
- 113322040: ubiquitin-conjugating enzyme E2 variant 1D [K10704]
- 113338252: ubiquitin-conjugating enzyme E2 variant 1D-like [K10704]
- 113361294: ubiquitin-conjugating enzyme E2 variant 1D-like [K10704]
- 113334970: BRCT domain-containing protein At4g02110-like [K10728]
- 113346196: DNA topoisomerase 2-binding protein 1-A-like isoform X1 [K10728]
- 113355326: LOW QUALITY PROTEIN: BRCT domain-containing protein At4g02110-like [K10728]
- 113356430: DNA topoisomerase 2-binding protein 1-A-like isoform X1 [K10728]
- 113358165: BRCT domain-containing protein At4g02110-like isoform X1 [K10728]
- 113292909: ATP-dependent DNA helicase Q-like 5 [K10730; EC 5.6.2.4]
- 113302766: ATP-dependent DNA helicase Q-like 5 isoform X1 [K10730; EC 5.6.2.4]
- 113293238: replication protein A 32 kDa subunit A-like [K10739]
- 113361995: replication protein A 32 kDa subunit A-like [K10739]
- 113313188: replication protein A 14 kDa subunit B-like [K10740]
- 113321116: replication protein A 14 kDa subunit B-like [K10740]
- 113297351: DNA replication ATP-dependent helicase/nuclease DNA2-like [K10742; EC 5.6.2.3, 3.1.-.-]
- 113302080: DNA replication ATP-dependent helicase/nuclease DNA2-like isoform X1 [K10742; EC 5.6.2.3, 3.1.-.-]
- 113289746: exonuclease 1-like [K10746; EC 3.1.-.-]
- 113299914: exonuclease 1-like isoform X1 [K10746; EC 3.1.-.-]
- 113313363: DNA ligase 1-like [K10747; EC 6.5.1.1, 6.5.1.6, 6.5.1.7]
- 113315160: double-strand break repair protein MRE11-like [K10865]
- 113348668: double-strand break repair protein MRE11-like [K10865]
- 113296672: DNA repair protein RAD50-like [K10866; EC 3.6.-.-]
- 113299585: nijmegen breakage syndrome 1 protein-like isoform X1 [K10867]
- 113303383: nijmegen breakage syndrome 1 protein-like [K10867]
- 113314166: DNA repair protein RAD51 homolog 2-like [K10869]
- 113323291: DNA repair protein RAD51 homolog 2-like isoform X1 [K10869]
- 113303089: DNA repair protein RAD51 homolog 3-like isoform X1 [K10870]
- 113317689: DNA repair protein RAD51 homolog 3-like [K10870]
- 113307995: DNA repair protein RAD51 homolog 4-like isoform X1 [K10871]
- 113343034: DNA repair protein RAD51 homolog 4-like [K10871]
- 113271477: protein CHROMATIN REMODELING 25-like isoform X1 [K10875; EC 5.6.2.-]
- 113287916: protein CHROMATIN REMODELING 25-like [K10875; EC 5.6.2.-]
- 113297900: protein CHROMATIN REMODELING 35-like isoform X1 [K10875; EC 5.6.2.-]
- 113301216: protein CHROMATIN REMODELING 35-like [K10875; EC 5.6.2.-]
- 113316522: SNF2 domain-containing protein CLASSY 3-like [K10875; EC 5.6.2.-]
- 113317996: protein CHROMATIN REMODELING 35-like isoform X1 [K10875; EC 5.6.2.-]
- 113329094: SNF2 domain-containing protein CLASSY 1-like [K10875; EC 5.6.2.-]
- 113330731: protein CHROMATIN REMODELING 35-like isoform X1 [K10875; EC 5.6.2.-]
- 113340652: SNF2 domain-containing protein CLASSY 1-like [K10875; EC 5.6.2.-]
- 113342319: protein CHROMATIN REMODELING 35-like [K10875; EC 5.6.2.-]
- 113346643: protein CHROMATIN REMODELING 25-like [K10875; EC 5.6.2.-]
- 113349926: protein CHROMATIN REMODELING 35-like [K10875; EC 5.6.2.-]
- 113356130: SNF2 domain-containing protein CLASSY 3-like [K10875; EC 5.6.2.-]
- 113356830: protein CHROMATIN REMODELING 25-like [K10875; EC 5.6.2.-]
- 113283216: DNA repair protein XRCC2 homolog isoform X1 [K10879]
- 113296985: DNA repair protein XRCC2 homolog isoform X1 [K10879]
- 113338887: DNA repair protein XRCC3 homolog [K10880]
- 113276423: protein DSS1 HOMOLOG ON CHROMOSOME V-like [K10881]
- 113282393: protein DSS1 HOMOLOG ON CHROMOSOME V-like [K10881]
- 113292837: protein DSS1 HOMOLOG ON CHROMOSOME V-like [K10881]
- 113319039: protein DSS1 HOMOLOG ON CHROMOSOME V-like [K10881]
- 113357214: crossover junction endonuclease EME1B-like isoform X1 [K10882; EC 3.1.22.-]
- 113306849: DEAD-box ATP-dependent RNA helicase FANCM-like isoform X1 [K10896]
- 113356188: DEAD-box ATP-dependent RNA helicase FANCM-like [K10896]
- 113349653: ATP-dependent DNA helicase Q-like SIM isoform X1 [K10900; EC 5.6.2.4]
- 113357530: ATP-dependent DNA helicase Q-like SIM isoform X1 [K10900; EC 5.6.2.4]
- 113283383: ATP-dependent DNA helicase Q-like 4A isoform X1 [K10901; EC 5.6.2.4]
- 113340303: ATP-dependent DNA helicase Q-like 3 [K10901; EC 5.6.2.4]
- 113353820: uncharacterized protein LOC113353820 [K10903]
- 113281432: recQ-mediated genome instability protein 1-like [K10990]
- 113362746: recQ-mediated genome instability protein 1-like [K10990]
- 113310116: cell cycle checkpoint control protein RAD9A-like [K10994; EC 3.1.11.2]
- 113344948: cell cycle checkpoint control protein RAD9A-like [K10994; EC 3.1.11.2]
- 113348314: regulator of telomere elongation helicase 1 homolog [K11136; EC 5.6.2.3]
- 113349044: regulator of telomere elongation helicase 1 homolog isoform X1 [K11136; EC 5.6.2.3]
- 113274010: histone H2A.1-like [K11251]
- 113278533: histone H2A.1-like [K11251]
- 113278552: histone H2A.1-like [K11251]
- 113278561: histone H2A.1-like [K11251]
- 113278572: histone H2A.1-like [K11251]
- 113279077: probable histone H2A.1 [K11251]
- 113280559: histone H2A.1-like [K11251]
- 113281383: histone H2A.1-like [K11251]
- 113287822: probable histone H2A.1 [K11251]
- 113290165: histone H2A.1-like [K11251]
- 113290238: histone H2A.1-like [K11251]
- 113290240: histone H2A.1-like [K11251]
- 113290243: histone H2A.1-like [K11251]
- 113294202: histone H2A.1-like [K11251]
- 113297071: protein H2A.5-like [K11251]
- 113299708: histone H2A.1-like [K11251]
- 113302272: protein H2A.5-like [K11251]
- 113303635: histone H2A.1-like [K11251]
- 113304201: probable histone H2A.1 [K11251]
- 113307713: histone H2A, sperm-like [K11251]
- 113309792: histone H2A.1-like [K11251]
- 113309793: histone H2A, sperm-like [K11251]
- 113309934: histone H2A [K11251]
- 113310895: histone H2A-like [K11251]
- 113313688: histone H2A.1-like [K11251]
- 113314051: histone H2A.1-like [K11251]
- 113317154: histone H2A variant 1 [K11251]
- 113317694: protein H2A.7 [K11251]
- 113320562: histone H2A.1-like [K11251]
- 113321031: histone H2A-like [K11251]
- 113326173: protein H2A.5-like [K11251]
- 113331901: histone H2A.1-like [K11251]
- 113336707: histone H2AX [K11251]
- 113336708: histone H2AX-like [K11251]
- 113338720: histone H2A.1-like [K11251]
- 113338798: histone H2A, sperm-like [K11251]
- 113338800: histone H2A.1-like [K11251]
- 113338841: histone H2A-beta, sperm-like [K11251]
- 113338857: histone H2A.1-like [K11251]
- 113338982: histone H2A-beta, sperm-like [K11251]
- 113339008: histone H2A-beta, sperm-like [K11251]
- 113342463: histone H2A variant 1-like [K11251]
- 113343537: histone H2A-like [K11251]
- 113343588: histone H2A [K11251]
- 113345139: histone H2A.1-like [K11251]
- 113345151: probable histone H2A.1 [K11251]
- 113345507: probable histone H2A.1 [K11251]
- 113347196: histone H2A variant 1-like [K11251]
- 113347314: histone H2A.1-like [K11251]
- 113348606: protein H2A.7 [K11251]
- 113350015: histone H2A variant 1 [K11251]
- 113350851: histone H2A.1-like [K11251]
- 113355360: probable histone H2A.1 [K11251]
- 113355361: probable histone H2A.1 [K11251]
- 113355362: histone H2A.1-like [K11251]
- 113355363: histone H2A.1-like [K11251]
- 113356375: histone H2A.1-like [K11251]
- 113357277: histone H2AX-like [K11251]
- 113361602: histone H2AX-like [K11251]
- 113362802: histone H2A.1-like [K11251]
- 113285911: histone H1-like [K11275]
- 113291130: histone H1-like [K11275]
- 113328450: histone H1-like [K11275]
- 113341033: uncharacterized protein LOC113341033 [K11864; EC 3.4.19.-]
- 113355705: uncharacterized protein LOC113355705 [K11864; EC 3.4.19.-]
- 113288875: BRISC and BRCA1-A complex member 2-like [K12173]
- 113290371: BRISC and BRCA1-A complex member 2-like [K12173]
- 113309502: uncharacterized protein LOC113309502 isoform X1 [K15078; EC 3.6.1.-]
- 113322077: uncharacterized protein LOC113322077 isoform X1 [K15078; EC 3.6.1.-]
- 113354229: structure-specific endonuclease subunit SLX1 homolog [K15078; EC 3.6.1.-]
- 113357513: structure-specific endonuclease subunit slx1-like [K15078; EC 3.6.1.-]
- 113279822: uncharacterized protein LOC113279822 [K15255; EC 5.6.2.3]
- 113290869: ATP-dependent DNA helicase PIF1-like [K15255; EC 5.6.2.3]
- 113291230: ATP-dependent DNA helicase PIF1-like [K15255; EC 5.6.2.3]
- 113291701: ATP-dependent DNA helicase PIF1-like [K15255; EC 5.6.2.3]
- 113293998: ATP-dependent DNA helicase PIF1-like [K15255; EC 5.6.2.3]
- 113294992: uncharacterized protein LOC113294992 [K15255; EC 5.6.2.3]
- 113295552: ATP-dependent DNA helicase PIF1-like [K15255; EC 5.6.2.3]
- 113295820: ATP-dependent DNA helicase PIF1-like [K15255; EC 5.6.2.3]
- 113305149: ATP-dependent DNA helicase PIF1-like [K15255; EC 5.6.2.3]
- 113305407: uncharacterized protein LOC113305407 [K15255; EC 5.6.2.3]
- 113305408: uncharacterized protein LOC113305408 [K15255; EC 5.6.2.3]
- 113306292: uncharacterized protein LOC113306292 [K15255; EC 5.6.2.3]
- 113307967: uncharacterized protein LOC113307967 [K15255; EC 5.6.2.3]
- 113309897: uncharacterized protein LOC113309897 [K15255; EC 5.6.2.3]
- 113311394: uncharacterized protein LOC113311394 [K15255; EC 5.6.2.3]
- 113311395: uncharacterized protein LOC113311395 [K15255; EC 5.6.2.3]
- 113311423: ATP-dependent DNA helicase PIF1-like [K15255; EC 5.6.2.3]
- 113315778: uncharacterized protein LOC113315778 [K15255; EC 5.6.2.3]
- 113318613: ATP-dependent DNA helicase PIF1-like [K15255; EC 5.6.2.3]
- 113324379: uncharacterized protein LOC113324379 [K15255; EC 5.6.2.3]
- 113327955: ATP-dependent DNA helicase PIF1-like [K15255; EC 5.6.2.3]
- 113328004: ATP-dependent DNA helicase PIF1-like [K15255; EC 5.6.2.3]
- 113332309: ATP-dependent DNA helicase PIF2-like [K15255; EC 5.6.2.3]
- 113333207: uncharacterized protein LOC113333207 [K15255; EC 5.6.2.3]
- 113334701: ATP-dependent DNA helicase PIF1-like [K15255; EC 5.6.2.3]
- 113342261: ATP-dependent DNA helicase PIF1-like [K15255; EC 5.6.2.3]
- 113344492: uncharacterized protein LOC113344492 [K15255; EC 5.6.2.3]
- 113344773: ATP-dependent DNA helicase PIF1-like [K15255; EC 5.6.2.3]
- 113347124: uncharacterized protein LOC113347124 [K15255; EC 5.6.2.3]
- 113350820: ATP-dependent DNA helicase PIF1-like [K15255; EC 5.6.2.3]
- 113351472: ATP-dependent DNA helicase PIF1-like [K15255; EC 5.6.2.3]
- 113352798: ATP-dependent DNA helicase PIF1-like [K15255; EC 5.6.2.3]
- 113355059: ATP-dependent DNA helicase PIF1-like [K15255; EC 5.6.2.3]
- 113356288: uncharacterized protein LOC113356288 [K15255; EC 5.6.2.3]
- 113359042: ATP-dependent DNA helicase PIF1-like [K15255; EC 5.6.2.3]
- 113359189: uncharacterized protein LOC113359189 [K15255; EC 5.6.2.3]
- 113359312: ATP-dependent DNA helicase PIF1-like [K15255; EC 5.6.2.3]
- 113360001: ATP-dependent DNA helicase PIF2-like [K15255; EC 5.6.2.3]
- 113360145: ATP-dependent DNA helicase PIF7-like [K15255; EC 5.6.2.3]
- 113360652: uncharacterized protein LOC113360652 [K15255; EC 5.6.2.3]
- 113274903: flap endonuclease GEN-like 2 [K15338; EC 3.1.-.-]
- 113276261: flap endonuclease GEN-like 1 [K15338; EC 3.1.-.-]
- 113303197: flap endonuclease GEN-like 1 [K15338; EC 3.1.-.-]
- 113304455: flap endonuclease GEN-like 2 [K15338; EC 3.1.-.-]
- 113346824: Fanconi anemia group J protein homolog [K15362; EC 5.6.2.3]
- 113295376: uncharacterized protein LOC113295376 [K15365]
- 113310824: uncharacterized protein LOC113310824 [K15365]
- 113295724: uncharacterized protein LOC113295724 [K20776]
- 113295725: uncharacterized protein LOC113295725 [K20776]
- 113317404: uncharacterized protein LOC113317404 [K20776]
- 113332136: uncharacterized protein LOC113332136 isoform X1 [K20780]
- 113347267: uncharacterized protein LOC113347267 [K20780]
- 113357412: uncharacterized protein LOC113357412 isoform X1 [K20780]
- 113290800: E3 SUMO-protein ligase MMS21-like [K22756; EC 2.3.2.-]
- 113307925: E3 SUMO-protein ligase MMS21 [K22756; EC 2.3.2.-]
- 113302892: ATPase family AAA domain-containing protein FIGL1 [K22766; EC 5.6.2.-]
- 113359881: ATPase family AAA domain-containing protein FIGL1-like [K22766; EC 5.6.2.-]
- 113310412: structural maintenance of chromosomes protein 5-like [K22803]
- 113352128: structural maintenance of chromosomes protein 5-like [K22803]
- 113297233: structural maintenance of chromosomes protein 6B-like [K22804]
- 113302430: structural maintenance of chromosomes protein 6B-like isoform X1 [K22804]
- 113309095: non-structural maintenance of chromosomes element 1 homolog [K22817; EC 2.3.2.27]
- 113323270: non-structural maintenance of chromosomes element 1 homolog [K22817; EC 2.3.2.27]
- 113307932: non-structural maintenance of chromosomes element 4 homolog A-like [K22825]
- 113312377: non-structural maintenance of chromosomes element 4 homolog B-like [K22825]
- 113325370: non-structural maintenance of chromosomes element 4 homolog A-like [K22825]
- 113325447: non-structural maintenance of chromosomes element 4 homolog A-like [K22825]
- 113333510: non-structural maintenance of chromosomes element 4 homolog A-like [K22825]
- 113333580: non-structural maintenance of chromosomes element 4 homolog B-like [K22825]
- 113352656: non-structural maintenance of chromosomes element 4 homolog A-like [K22825]
